Organism: Eragrostis curvula
Source: MapMan bin assignment (PLAZA 5.0)

Genes assigned to this bin (2):
- EJB05_19414
- EJB05_21589

MapMan bin: Protein homeostasis > proteolysis > metallopeptidase activities > aminopeptidase activities > M17-class leucyl aminopeptidase (LAP)
Identifier: 19.4.5.6.3
Parent bin: Protein homeostasis > proteolysis > metallopeptidase activities > aminopeptidase activities
